Organism: Aurantiacibacter xanthus. Proteins placed by automatic annotation (unreviewed entries).

Sub-pathway: malonyl-CoA from acetyl-CoA
Step 1 of 1: biotin carboxylase (EC 6.3.4.14). Genes: accC (D2V17_05070, A0A3A1PAM3)
  N(6)-biotinyl-L-lysyl-[protein] + hydrogencarbonate + ATP = N(6)-carboxybiotinyl-L-lysyl-[protein] + ADP + phosphate + H(+) [RHEA:13501]
Step 1 of 1: acetyl-CoA carboxytransferase (EC 2.1.3.15). Genes: accD (D2V17_06960, A0A3A1P5B0), accA (D2V17_04945, A0A3A1P8X0)
  N(6)-carboxybiotinyl-L-lysyl-[protein] + acetyl-CoA = N(6)-biotinyl-L-lysyl-[protein] + malonyl-CoA [RHEA:54728]

Pathway: malonyl-CoA biosynthesis (lipid metabolism) in Aurantiacibacter xanthus.
